Organism: Rattus norvegicus. Proteins placed by automatic annotation (unreviewed entries).

Sub-pathway: UDP-alpha-D-xylose from UDP-alpha-D-glucuronate
Step 1 of 1: UDP-glucuronate decarboxylase (EC 4.1.1.35). Genes: Uxs1 (A0A8I5Y6P5)
  UDP-alpha-D-glucuronate + H(+) = UDP-alpha-D-xylose + CO2 [RHEA:23916]

Pathway: UDP-alpha-D-xylose biosynthesis (nucleotide-sugar biosynthesis) in Rattus norvegicus.
